Organism: Pseudoxanthobacter soli DSM 19599. Proteins placed by automatic annotation (unreviewed entries).

Sub-pathway: UDP from UMP (UMPK route)
Step 1 of 1: UMP kinase (EC 2.7.4.22). Genes: pyrH (SAMN02745172_03780, A0A1M7ZQC5)
  UMP + ATP = UDP + ADP [RHEA:24400]

Sub-pathway: CTP from UDP
Step 2 of 2: CTP synthase (glutamine hydrolyzing) (EC 6.3.4.2). Genes: SAMN02745172_03464 (A0A1M7ZPI3)
  UTP + L-glutamine + ATP + H2O = CTP + L-glutamate + ADP + phosphate + 2 H(+) [RHEA:26426]
Step 2 of 2: CTP synthase (glutamine hydrolyzing) (EC 6.3.4.2). Genes: pyrG (SAMN02745172_02364, A0A1M7ZLF3)
  UTP + L-glutamine + ATP + H2O = CTP + L-glutamate + ADP + phosphate + 2 H(+) [RHEA:26426]
  UTP + NH4(+) + ATP = CTP + ADP + phosphate + 2 H(+) [RHEA:16597]
  L-glutamine + H2O = L-glutamate + NH4(+) [RHEA:15889]

Pathway: CTP biosynthesis via de novo pathway (pyrimidine metabolism) in Pseudoxanthobacter soli DSM 19599.
